L-cysteine biosynthesis in Zunongwangia atlantica 22II14-10F7

Class: Amino-acid biosynthesis. Proteins placed by automatic annotation (unreviewed entries).

Sub-pathway: L-cysteine from L-serine
Step 2 of 2: cysteine synthase (EC 2.5.1.47). Genes: cysM (IIF7_10603, A0A1Y1T3Q0)
  O-acetyl-L-serine + hydrogen sulfide = L-cysteine + acetate [RHEA:14829]

Not placed at a step:
Other members. Genes: IIF7_10598 (A0A1Y1T507)
